Pathway: Carbon fixation in photosynthetic organisms - Noviherbaspirillum sp. UKPF54
KEGG pathway nok00710
Organism: Noviherbaspirillum sp. UKPF54 (Prokaryotes > Bacteria > Betaproteobacteria > Noviherbaspirillum)
Derived from the reference map by orthology, which does not show that the pathway is active here.
Class: Metabolism > Energy metabolism

## Reductive pentose phosphate cycle (Calvin cycle) (module M00165, complete in this genome)
1) CO2 + D-Ribulose 1,5-bisphosphate => 3-Phospho-D-glycerate. D-Ribulose 1,5-bisphosphate + CO2 + H2O <=> 2 3-Phospho-D-glycerate (R00024, EC 4.1.1.39). Catalysed by ribulose-bisphosphate carboxylase large chain: FAY22_16530; ribulose-bisphosphate carboxylase small chain: FAY22_16525.
2) 3-Phospho-D-glycerate => 3-Phospho-D-glyceroyl phosphate. ATP + 3-Phospho-D-glycerate <=> ADP + 3-Phospho-D-glyceroyl phosphate (R01512, EC 2.7.2.3). Catalysed by phosphoglycerate kinase: FAY22_12845.
3) 3-Phospho-D-glyceroyl phosphate => D-Glyceraldehyde 3-phosphate. D-Glyceraldehyde 3-phosphate + Orthophosphate + NAD+ <=> 3-Phospho-D-glyceroyl phosphate + NADH + H+ (R01061, EC 1.2.1.12). Catalysed by glyceraldehyde 3-phosphate dehydrogenase (phosphorylating): gap (FAY22_11330).
4) D-Glyceraldehyde 3-phosphate <=> Glycerone phosphate (R01015, EC 5.3.1.1). Catalysed by triosephosphate isomerase (TIM): FAY22_10015.
5) D-Glyceraldehyde 3-phosphate + Glycerone phosphate => D-Fructose 1,6-bisphosphate. D-Fructose 1,6-bisphosphate <=> Glycerone phosphate + D-Glyceraldehyde 3-phosphate (R01068, EC 4.1.2.13). Catalysed by fructose-bisphosphate aldolase, class II: FAY22_12835.
6) D-Fructose 1,6-bisphosphate => D-Fructose 6-phosphate. D-Fructose 1,6-bisphosphate + H2O <=> D-Fructose 6-phosphate + Orthophosphate (R00762, EC 3.1.3.11). Catalysed by fructose-1,6-bisphosphatase I / sedoheptulose-1,7-bisphosphatase: FAY22_16510; fructose-1,6-bisphosphatase I: FAY22_00900.
7) D-Fructose 6-phosphate + D-Glyceraldehyde 3-phosphate <=> D-Erythrose 4-phosphate + D-Xylulose 5-phosphate (R01067, EC 2.2.1.1). Catalysed by transketolase: tkt (FAY22_11335).
8) D-Erythrose 4-phosphate + Glycerone phosphate => Sedoheptulose 1,7-bisphosphate. Sedoheptulose 1,7-bisphosphate <=> Glycerone phosphate + D-Erythrose 4-phosphate (R01829, EC 4.1.2.13). Catalysed by fructose-bisphosphate aldolase, class II: FAY22_12835.
9) From the product of step 7: D-Erythrose 4-phosphate + D-Fructose 6-phosphate => Sedoheptulose 7-phosphate + D-Glyceraldehyde 3-phosphate. Sedoheptulose 7-phosphate + D-Glyceraldehyde 3-phosphate <=> D-Erythrose 4-phosphate + D-Fructose 6-phosphate (R08575, EC 2.2.1.2). Catalysed by transaldolase: tal (FAY22_04540).
10) From the product of step 8: Sedoheptulose 1,7-bisphosphate => Sedoheptulose 7-phosphate. Sedoheptulose 1,7-bisphosphate + H2O <=> Sedoheptulose 7-phosphate + Orthophosphate (R01845, EC 3.1.3.11, 3.1.3.37). Catalysed by fructose-1,6-bisphosphatase I / sedoheptulose-1,7-bisphosphatase: FAY22_16510.
11) Sedoheptulose 7-phosphate + D-Glyceraldehyde 3-phosphate <=> D-Ribose 5-phosphate + D-Xylulose 5-phosphate (R01641, EC 2.2.1.1). Catalysed by transketolase: tkt.
12) D-Ribose 5-phosphate <=> D-Ribulose 5-phosphate (R01056, EC 5.3.1.6). Catalysed by ribose 5-phosphate isomerase A: rpiA (FAY22_04630).
13) From the product of step 11: D-Xylulose 5-phosphate => D-Ribulose 5-phosphate. D-Ribulose 5-phosphate <=> D-Xylulose 5-phosphate (R01529, EC 5.1.3.1). Catalysed by ribulose-phosphate 3-epimerase: FAY22_21260.
14) D-Ribulose 5-phosphate => D-Ribulose 1,5-bisphosphate. ATP + D-Ribulose 5-phosphate <=> ADP + D-Ribulose 1,5-bisphosphate (R01523, EC 2.7.1.19). Catalysed by phosphoribulokinase: FAY22_16505.

## CAM (Crassulacean acid metabolism), dark (module M00168, complete in this genome)
1) Phosphoenolpyruvate + CO2 => Oxaloacetate. Orthophosphate + Oxaloacetate <=> H2O + Phosphoenolpyruvate + CO2 (R00345, EC 4.1.1.31). Catalysed by phosphoenolpyruvate carboxylase: FAY22_10810.
2) Oxaloacetate => (S)-Malate. (S)-Malate + NAD+ <=> Oxaloacetate + NADH + H+ (R00342, EC 1.1.1.37). Catalysed by malate dehydrogenase: FAY22_09765.

## Further reactions
* (S)-Malate <=> Pyruvate + CO2. (S)-Malate + NADP+ <=> Pyruvate + CO2 + NADPH + H+ (R00216, EC 1.1.1.40). Catalysed by malate dehydrogenase (oxaloacetate-decarboxylating)(NADP+): FAY22_12370, FAY22_01325.

## Modules complete in this genome
* CAM (Crassulacean acid metabolism), dark (M00168)
* Reductive pentose phosphate cycle (Calvin cycle) (M00165)
